Osmoregulated periplasmic glucan (OPG) biosynthesis in Pseudosulfitobacter pseudonitzschiae

Class: Glycan metabolism. Proteins placed by automatic annotation (unreviewed entries).

Other members. Genes: SUH3_17845 (A0A073J2S7), mdoG (SULPSESMR1_00445, A0A221JXC4)
